# Au-Kline Syndrome

Organism: Mus musculus
Source: Rat Genome Database disease ontology annotations
Evidence codes: ISO sequence orthology

AUKS is caused by heterozygous mutation in the HNRNPK gene on chromosome 9q21. (OMIM)

Genes annotated directly (4):
- Crebbp (CREB binding protein): ISO from ClinVar PMID:25741868
- Vhl (von Hippel-Lindau tumor suppressor): ISO from ClinVar PMID:10878807
- Setd5 (SET domain containing 5): ISO from ClinVar PMID:25741868
- Hnrnpk (heterogeneous nuclear ribonucleoprotein K): ISO from OMIM; ISO from ClinVar PMID:18414213

Identifier: DOID:9003837
Synonyms: Au-Kline-Okamoto syndrome; AUKS; Congenital Hydronephrosis, with Cleft Palate, Characteristic Facies, Hypotonia, and Mental Retardation; HNRNPK-RELATED CONDITION; KABUKI-LIKE SYNDROME; Okamoto Syndrome
Parent terms: is a intellectual disability; is a hydronephrosis; is a cleft palate; is a Facies; is a Muscle Hypotonia
